1,4-dihydroxy-2-naphthoate biosynthesis in Adhaeribacter arboris

Class: Quinol/quinone metabolism. Proteins placed by automatic annotation (unreviewed entries).

Sub-pathway: 1,4-dihydroxy-2-naphthoate from chorismate
Step 2 of 7: 2-succinyl-5-enolpyruvyl-6-hydroxy-3-cyclohexene-1-carboxylic-acid synthase (EC 2.2.1.9). Genes: menD (AHMF7605_04700, A0A2T2YBK4)
  isochorismate + 2-oxoglutarate + H(+) = 5-enolpyruvoyl-6-hydroxy-2-succinyl-cyclohex-3-ene-1-carboxylate + CO2 [RHEA:25593]
